Solute transport > channels > VIC superfamily > voltage-gated potassium cation channel (TPK/KCO)
Zoysia japonica ssp. nagirizaki, MapMan bin assignment (PLAZA 5.0)

Identifier: 24.3.2.3
Parent bin: Solute transport > channels > VIC superfamily

Genes assigned to this bin (8):
Zjn_sc00050.1.g03100.1.sm.mkhc, Zjn_sc00014.1.g04490.1.sm.mk, Zjn_sc00052.1.g01480.1.sm.mk, Zjn_sc00052.1.g01470.1.am.mk, Zjn_sc00107.1.g01220.1.am.mkhc, Zjn_sc00014.1.g04480.1.am.mkhc, Zjn_sc00029.1.g03260.1.cf.mkhc, Zjn_sc02403.1.g00010.1.am.mk
